Organism: Amycolatopsis alba DSM 44262. Proteins placed by automatic annotation (unreviewed entries).

Other members. Genes: fahA (CFP75_08800, A0A229S1Z3)

Pathway: L-phenylalanine degradation (amino-acid degradation) in Amycolatopsis alba DSM 44262.
